A KEGG organism pathway
Organism: Bordetella bronchialis (Prokaryotes > Bacteria > Betaproteobacteria > Bordetella)
Projected from a reference pathway through KEGG orthologs, so not all of it need apply to this organism.

[Reactions]
  UDP-glucose => UDP-glucuronate. UDP-glucose + H2O + 2 NAD+ <=> UDP-glucuronate + 2 NADH + 2 H+ (R00286, EC 1.1.1.22). Catalysed by UDPglucose 6-dehydrogenase: BAU06_01075.
  L-Gulonate <=> L-Gulono-1,4-lactone. L-Gulono-1,4-lactone + H2O <=> L-Gulonate (R02933, EC 3.1.1.17). Catalysed by gluconolactonase: BAU06_06645, BAU06_09730, BAU06_12995, BAU06_17530, BAU06_05795, BAU06_00330.
  D-Glucuronolactone <=> D-Glucarate. D-Glucuronolactone + NAD+ + 2 H2O <=> D-Glucarate + NADH + H+ (R02957, EC 1.2.1.3). Catalysed by aldehyde dehydrogenase (NAD+): BAU06_00435.
  5-Dehydro-4-deoxy-D-glucarate <=> 2,5-Dioxopentanoate. 5-Dehydro-4-deoxy-D-glucarate <=> 2,5-Dioxopentanoate + H2O + CO2 (R02279, EC 4.2.1.41). Catalysed by 5-dehydro-4-deoxyglucarate dehydratase: BAU06_17680.
  2,5-Dioxopentanoate <=> 2-Oxoglutarate. 2,5-Dioxopentanoate + NADP+ + H2O <=> 2-Oxoglutarate + NADPH + H+ (R00264, EC 1.2.1.26, 1.2.1.3). Catalysed by aldehyde dehydrogenase (NAD+): BAU06_00435; 2,5-dioxopentanoate dehydrogenase: BAU06_08290.
  5-Dehydro-4-deoxy-D-glucarate <=> 2-Hydroxy-3-oxopropanoate + Pyruvate. 5-Dehydro-4-deoxy-D-glucarate <=> Pyruvate + 2-Hydroxy-3-oxopropanoate (R02754, EC 4.1.2.20). Catalysed by 2-dehydro-3-deoxyglucarate aldolase: BAU06_16415.
  2-Hydroxy-3-oxopropanoate + Pyruvate <=> 2-Dehydro-3-deoxy-D-glucarate (R03277, EC 4.1.2.20). Catalysed by 2-dehydro-3-deoxyglucarate aldolase: BAU06_16415.
  2-Dehydro-3-deoxy-L-arabinonate <=> 2,5-Dioxopentanoate. 2-Dehydro-3-deoxy-L-arabinonate <=> 2,5-Dioxopentanoate + H2O (R02278, EC 4.2.1.43). Catalysed by 2-keto-3-deoxy-L-arabinonate dehydratase: BAU06_17390.
  D-Galacturonate => D-Galactaro-1,5-lactone. D-Galacturonate + NAD+ <=> D-Galactaro-1,5-lactone + NADH + H+ (R10841, EC 1.1.1.203). Catalysed by uronate dehydrogenase: BAU06_02620.
  D-Galactaro-1,5-lactone <=> D-Galactaro-1,4-lactone (R10846, EC 5.4.1.4). Catalysed by D-galactarolactone isomerase: BAU06_21945, BAU06_08280, BAU06_14765.
  D-Galactaro-1,4-lactone <=> 5-Dehydro-4-deoxy-D-glucarate (R10847, EC 5.5.1.27). Catalysed by D-galactarolactone cycloisomerase: BAU06_14065, BAU06_00140, BAU06_14035.
  D-Galactarate <=> 5-Dehydro-4-deoxy-D-glucarate. D-Galactarate <=> 5-Dehydro-4-deoxy-D-glucarate + H2O (R05608, EC 4.2.1.42). Catalysed by galactarate dehydratase: BAU06_17685.

[Compounds on the reference map, across all species]
Pyruvate; 2-Oxoglutarate; UDP-glucose; Ascorbate; GDP-mannose; myo-Inositol; UDP-glucuronate; D-Glucuronate; D-Arabinose; D-Xylulose 5-phosphate; L-Arabinose; D-Galacturonate; 2,5-Dioxopentanoate; L-Arabinonate; D-Tagaturonate; UDP-D-galacturonate; 3-Dehydro-L-gulonate; D-Arabinono-1,4-lactone; 5-Dehydro-4-deoxy-D-glucarate; 2-Dehydro-3-deoxy-L-arabinonate; L-Gulonate; D-Glucarate; D-Arabinonate; D-Galactarate; L-Gulono-1,4-lactone; Monodehydroascorbate; L-Ribulose 5-phosphate; L-Arabinono-1,4-lactone; L-Galactono-1,4-lactone; 2-Hydroxy-3-oxopropanoate; Threonate; L-Galactose; GDP-L-galactose; D-Glucuronolactone; beta-D-Glucuronoside; 3-Dehydro-L-threonate; L-xylo-Hexulonolactone; L-Xylulose 5-phosphate; 2-Dehydro-3-deoxy-D-xylonate; 2-Dehydro-3-deoxy-D-glucarate; 1-Phospho-alpha-D-galacturonate; (4R,5S)-4,5,6-Trihydroxy-2,3-dioxohexanoate; D-Glucuronate 1-phosphate; L-Xylonate; L-Lyxonate; Dehydroascorbate; Dehydro-D-arabinono-1,4-lactone; 3-Dehydro-L-gulonate 6-phosphate; L-Gulose; L-Gulose 1-phosphate; GDP-L-gulose; beta-L-Galactose 1-phosphate; L-Galactonate; L-Ascorbate 6-phosphate; D-Galactaro-1,5-lactone; D-Galactaro-1,4-lactone; L-Galactono-1,5-lactone

Name of this pathway: Ascorbate and aldarate metabolism - Bordetella bronchialis
KEGG pathway bbro00053
Class: Metabolism > Carbohydrate metabolism

[Related pathways]
  Citrate cycle (TCA cycle); Pentose and glucuronate interconversions; Fructose and mannose metabolism; Amino sugar and nucleotide sugar metabolism; Glyoxylate and dicarboxylate metabolism
